Biotin metabolism - Nocardia cyriacigeorgica
KEGG pathway ncy00780
Organism: Nocardia cyriacigeorgica (Prokaryotes > Bacteria > Actinomycetota > Nocardia)
The steps and any description are KEGG's general ones. This genome's genes are matched to them by orthology.
Class: Metabolism > Metabolism of cofactors and vitamins

Biotin (vitamin H or vitamin B7) is the essential cofactor of biotin-dependent carboxylases, such as pyruvate carboxylase and acetyl-CoA carboxylase. Mammals cannot synthesize biotin, while in bacteria, fungi, and plants it is synthesized from pimelate thioester through different pathways. In E. coli and many organisms, pimelate thioester is derived from malonyl-ACP. The pathway starts with the methylation to malonyl-ACP methyl ester, followed by the fatty acid chain elongation cycle to form pimeloyl-ACP methyl ester, which is then demethylated to form pimeloyl-ACP. Pimeloyl-ACP is converted to biotin through the final four steps in the biotin bicyclic ring assembly, which are conserved among biotin-producing organisms. In B. subtilis, biotin is derived from pimeloyl-ACP formed by oxidative cleavage of long-chain acyl-ACPs. Some bacteria synthesize biotin from pimeloyl-CoA derived from pimelate. Biotin is covalently attached to biotin-dependent carboxylase by biotin protein ligase, also known as holocarboxylase synthase in mammals, to form an active holocarboxylase. After degradation of the biotinylated carboxylase into biocytin, it is further degraded by biotinidase to release free biotin, which is recycled in holocarboxylase synthesis. Biotin is catabolized by beta-oxidation of the valeric acid side chain or oxidation of sulfur in the heterocyclic ring.

Biotin biosynthesis, pimeloyl-ACP/CoA => biotin (module M00123, complete in this genome):
1) Pimeloyl-[acyl-carrier protein] => 8-Amino-7-oxononanoate. Pimeloyl-[acyl-carrier protein] + L-Alanine <=> 8-Amino-7-oxononanoate + Acyl-carrier protein + CO2 (R10124, EC 2.3.1.47). Catalysed by 8-amino-7-oxononanoate synthase: bioF (NOCYR_1947).
2) New starting compound: Pimeloyl-CoA => 8-Amino-7-oxononanoate. Pimeloyl-CoA + L-Alanine <=> 8-Amino-7-oxononanoate + CoA + CO2 (R03210, EC 2.3.1.47). Catalysed by 8-amino-7-oxononanoate synthase: bioF.
3) 8-Amino-7-oxononanoate => 7,8-Diaminononanoate. S-Adenosyl-L-methionine + 8-Amino-7-oxononanoate <=> S-Adenosyl-4-methylthio-2-oxobutanoate + 7,8-Diaminononanoate (R03231, EC 2.6.1.62). Catalysed by adenosylmethionine---8-amino-7-oxononanoate aminotransferase: bioA (NOCYR_1944).
4) 7,8-Diaminononanoate => Dethiobiotin. ATP + 7,8-Diaminononanoate + CO2 <=> ADP + Orthophosphate + Dethiobiotin (R03182, EC 6.3.3.3). Catalysed by dethiobiotin synthetase: bioD (NOCYR_1948).
5) Dethiobiotin => Biotin. Dethiobiotin + Sulfur donor + 2 S-Adenosyl-L-methionine + 2 e- + 2 H+ <=> Biotin + 2 L-Methionine + 2 5'-Deoxyadenosine (R01078, EC 2.8.1.6). Catalysed by biotin synthase: bioB (NOCYR_1961).

Pimeloyl-ACP biosynthesis, BioC-BioH pathway, malonyl-ACP => pimeloyl-ACP (module M00572, partly present):
1) Malonyl-[acyl-carrier protein] => Malonyl-[acp] methyl ester. Reaction R09543. No gene is listed for this step.
2) Malonyl-[acp] methyl ester => 3-Ketoglutaryl-[acp] methyl ester. Malonyl-[acp] methyl ester + Malonyl-[acyl-carrier protein] <=> 3-Ketoglutaryl-[acp] methyl ester + CO2 + Acyl-carrier protein (R10115, EC 2.3.1.179). Catalysed by 3-oxoacyl-[acyl-carrier-protein] synthase II: NOCYR_2116, fabF (NOCYR_4120), NOCYR_4122, NOCYR_4123.
3) 3-Ketoglutaryl-[acp] methyl ester => 3-Hydroxyglutaryl-[acp] methyl ester. 3-Ketoglutaryl-[acp] methyl ester + NADPH + H+ <=> 3-Hydroxyglutaryl-[acp] methyl ester + NADP+ (R10116, EC 1.1.1.100). Catalysed by 3-oxoacyl-[acyl-carrier protein] reductase: NOCYR_0515, fabG (NOCYR_1710), NOCYR_1975, NOCYR_2042, NOCYR_3003, NOCYR_2311, fabG (NOCYR_4118), fabG (NOCYR_5324), NOCYR_3830.
4) 3-Hydroxyglutaryl-[acp] methyl ester => Enoylglutaryl-[acp] methyl ester. 3-Hydroxyglutaryl-[acp] methyl ester <=> Enoylglutaryl-[acp] methyl ester + H2O (R10117, EC 4.2.1.59). Catalysed by 3-hydroxyacyl-[acyl-carrier-protein] dehydratase: NOCYR_4119, NOCYR_4121.
5) Enoylglutaryl-[acp] methyl ester => Glutaryl-[acp] methyl ester. Reaction R10118. No gene is listed for this step.
6) Glutaryl-[acp] methyl ester => 3-Ketopimeloyl-[acp] methyl ester. Glutaryl-[acp] methyl ester + Malonyl-[acyl-carrier protein] <=> 3-Ketopimeloyl-[acp] methyl ester + CO2 + Acyl-carrier protein (R10119, EC 2.3.1.179). Catalysed by 3-oxoacyl-[acyl-carrier-protein] synthase II: NOCYR_2116, fabF, NOCYR_4122, NOCYR_4123.
7) 3-Ketopimeloyl-[acp] methyl ester => 3-Hydroxypimeloyl-[acp] methyl ester. 3-Ketopimeloyl-[acp] methyl ester + NADPH + H+ <=> 3-Hydroxypimeloyl-[acp] methyl ester + NADP+ (R10120, EC 1.1.1.100). Catalysed by 3-oxoacyl-[acyl-carrier protein] reductase: NOCYR_0515, fabG, NOCYR_1975, NOCYR_2042, NOCYR_3003, NOCYR_2311, NOCYR_3830.
8) 3-Hydroxypimeloyl-[acp] methyl ester => Enoylpimeloyl-[acp] methyl ester. 3-Hydroxypimeloyl-[acp] methyl ester <=> Enoylpimeloyl-[acp] methyl ester + H2O (R10121, EC 4.2.1.59). Catalysed by 3-hydroxyacyl-[acyl-carrier-protein] dehydratase: NOCYR_4119, NOCYR_4121.
9) Enoylpimeloyl-[acp] methyl ester => Pimeloyl-[acyl-carrier protein] methyl ester. Reaction R10122. No gene is listed for this step.
10) Pimeloyl-[acyl-carrier protein] methyl ester => Pimeloyl-[acyl-carrier protein]. Reaction R09725. No gene is listed for this step.

Further reactions:
  8-Amino-7-(carboxyamino)nonanoate => Dethiobiotin. 8-Amino-7-(carboxyamino)nonanoate + ATP <=> Dethiobiotin + ADP + Orthophosphate (R12934, EC 6.3.3.3). Catalysed by dethiobiotin synthetase: bioD.
  Biotin => Biotinyl-5'-AMP. ATP + Biotin <=> Diphosphate + Biotinyl-5'-AMP (R01074, EC 6.3.4.15). Catalysed by BirA family transcriptional regulator, biotin operon repressor / biotin---[acetyl-CoA-carboxylase] ligase: birA (NOCYR_1060).
  Biotinyl-5'-AMP => Holo-[carboxylase]. Biotinyl-5'-AMP + Apo-[carboxylase] <=> AMP + Holo-[carboxylase] (R05145, EC 6.3.4.15). Catalysed by BirA family transcriptional regulator, biotin operon repressor / biotin---[acetyl-CoA-carboxylase] ligase: birA.

Modules complete in this genome:
  Biotin biosynthesis, pimeloyl-ACP/CoA => biotin (M00123)
